Solute transport > carrier-mediated transport > APC superfamily > AAAP family
Physcomitrium patens, MapMan bin assignment (MapMan store resource 542)

Identifier: 24.2.3.4
Parent bin: Solute transport > carrier-mediated transport > APC superfamily
Child terms with annotated genes: Solute transport > carrier-mediated transport > APC superfamily > AAAP family > amino acid transporter (AAP) (2); Solute transport > carrier-mediated transport > APC superfamily > AAAP family > amino acid transporter (LHT) (4); Solute transport > carrier-mediated transport > APC superfamily > AAAP family > proline transporter (ProT) (2); Solute transport > carrier-mediated transport > APC superfamily > AAAP family > amino acid transporter (ANT) (2); Solute transport > carrier-mediated transport > APC superfamily > AAAP family > auxin transporter (AUX/LAX) (8); Solute transport > carrier-mediated transport > APC superfamily > AAAP family > gamma-aminobutyric acid transporter (GAT) (4); Solute transport > carrier-mediated transport > APC superfamily > AAAP family > solute transporter (AAAP) (8)

Solute transport > carrier-mediated transport > APC superfamily > AAAP family > amino acid transporter (AAP) (2):
pp3c24_6070v3.1, pp3c13_3320v3.1

Solute transport > carrier-mediated transport > APC superfamily > AAAP family > amino acid transporter (LHT) (4):
- pp3c17_11220v3.1
- pp3c13_12390v3.1
- pp3c14_9480v3.1
- pp3c6_1540v3.1

Solute transport > carrier-mediated transport > APC superfamily > AAAP family > proline transporter (ProT) (2):
pp3c9_4450v3.1, pp3c21_14080v3.1

Solute transport > carrier-mediated transport > APC superfamily > AAAP family > amino acid transporter (ANT) (2):
- pp3c15_890v3.1
- pp3c6_21750v3.1

Solute transport > carrier-mediated transport > APC superfamily > AAAP family > auxin transporter (AUX/LAX) (8):
pp3c12_5490v3.1, pp3c9_3590v3.1, pp3c15_640v3.1, pp3c19_12670v3.1, pp3c6_27190v3.1, pp3c9_620v3.1, pp3c22_23050v3.1, pp3c3_9870v3.1

Solute transport > carrier-mediated transport > APC superfamily > AAAP family > gamma-aminobutyric acid transporter (GAT) (4):
pp3c11_19940v3.1, pp3c3_11320v3.1, pp3c8_19000v3.1, pp3c23_12700v3.1

Solute transport > carrier-mediated transport > APC superfamily > AAAP family > solute transporter (AAAP) (8):
pp3c10_3550v3.1, pp3c3_25190v3.1, pp3c9_20170v3.1, pp3c10_23140v3.1, pp3c3_22670v3.1, pp3c18_17440v3.1, pp3c10_6930v3.1, pp3c19_4840v3.1
